One subsystem of AGORA2 Klebsiella pneumoniae ERR2221372, a genome-scale metabolic model of Klebsiella pneumoniae ERR2221372, version 2.01: 10 reactions and 11 genes.
Reactions are grouped by the subsystem they have in other AGORA2 strains.

1. Myo-Inositol 1-Phosphatase, EC 3.1.3.25
   H2O + 1D-myo-inositol 1-phosphate(2-) → myo-inositol + phosphate  (cytoplasm)
   Genes: ERR2221372.contigs.RAST.CDS.3028 or ERR2221372.contigs.RAST.CDS.976 or ERR2221372.contigs.RAST.CDS.2120

2. inositol 2 dehydrogenase, EC 1.1.1.18
   myo-inositol + NAD+ → 2-Inosose + H+ + NADH  (cytoplasm)
   Genes: ERR2221372.contigs.RAST.CDS.191 or ERR2221372.contigs.RAST.CDS.193

3. 2-Inosose dehydratase, EC 4.2.1.44
   2-Inosose → D-2,3-Diketo 4-deoxy-epi-inositol + H2O  (cytoplasm)
   Genes: ERR2221372.contigs.RAST.CDS.4862 or ERR2221372.contigs.RAST.CDS.194 or ERR2221372.contigs.RAST.CDS.1065

4. D-2,3-Diketo 4-deoxy-epi-inositol dehydratase, EC 3.7.1
   D-2,3-Diketo 4-deoxy-epi-inositol + H2O → 2-deoxy-5-keto-D-gluconic acid + H+  (cytoplasm)
   Genes: ERR2221372.contigs.RAST.CDS.1068

5. 5-deoxy-glucuronate isomerase (EC 5.3.1.-), EC 5.3.1.30
   5-Deoxy glucuronic acid ⇌ 2-deoxy-5-keto-D-gluconic acid  (cytoplasm)
   Genes: ERR2221372.contigs.RAST.CDS.1072

6. 2-Deoxy-5-Keto-D-gluconate kinase, EC 2.7.1.92
   ATP + 2-deoxy-5-keto-D-gluconic acid → ADP + 6-phosphonato-5-dehydro-2-deoxy-D-gluconate(3-) + H+  (cytoplasm)
   Genes: ERR2221372.contigs.RAST.CDS.1072 and ERR2221372.contigs.RAST.CDS.1070

7. 2-Deoxy-5-keto-D-gluconate 6-phosphate aldolase, EC 4.1.2.29
   6-phosphonato-5-dehydro-2-deoxy-D-gluconate(3-) → Dihydroxyacetone phosphate + 3-oxopropanoate  (cytoplasm)

8. D-2,3-Dikety 4-deoxy-epi-inisitol dehydratase, EC 3.7.1.22
   D-2,3-Diketo 4-deoxy-epi-inositol + H2O → 5-Deoxy glucuronic acid + H+  (cytoplasm)
   Genes: ERR2221372.contigs.RAST.CDS.1068

9. Myo-Inositol 3-Phosphatase, EC 3.1.3.25
   H2O + 1D-myo-inositol 3-phosphate(2-) → myo-inositol + phosphate  (cytoplasm)
   Genes: ERR2221372.contigs.RAST.CDS.3028 or ERR2221372.contigs.RAST.CDS.2120 or ERR2221372.contigs.RAST.CDS.976

10. Myo-Inositol 4-Phosphatase, EC 3.1.3.25
   H2O + 1D-myo-inositol 4-phosphate(2-) → myo-inositol + phosphate  (cytoplasm)
   Genes: ERR2221372.contigs.RAST.CDS.3028 or ERR2221372.contigs.RAST.CDS.976 or ERR2221372.contigs.RAST.CDS.2120

Subsystem: Inositol phosphate metabolism